MapMan bin: Coenzyme metabolism > molybdenum cofactor biosynthesis > molybdopterin biosynthesis > molybdopterin synthase complex
Species: Punica granatum
Database: MapMan bin assignment (PLAZA 5.0)
Identifier: 7.1.2.2
Parent bin: Coenzyme metabolism > molybdenum cofactor biosynthesis > molybdopterin biosynthesis
Child terms with annotated genes: Coenzyme metabolism > molybdenum cofactor biosynthesis > molybdopterin biosynthesis > molybdopterin synthase complex > catalytic component CNX6 (1); Coenzyme metabolism > molybdenum cofactor biosynthesis > molybdopterin biosynthesis > molybdopterin synthase complex > sulfur carrier component CNX7 (1)

Coenzyme metabolism > molybdenum cofactor biosynthesis > molybdopterin biosynthesis > molybdopterin synthase complex > catalytic component CNX6 (1):
PGR119G0271

Coenzyme metabolism > molybdenum cofactor biosynthesis > molybdopterin biosynthesis > molybdopterin synthase complex > sulfur carrier component CNX7 (1):
- PGR044G0661
